Organism: Mus musculus

Inferred computationally, by protein orthology, from the curated human pathway; names of forms and residue numbers follow that pathway's proteins.

Steps:

(1) DOCK3 activates RAC1
Equation: GTP [cytosol] + RAC1:GDP [plasma membrane] -> Rac1:GTP [plasma membrane] + GDP [cytosol]
Catalysed by: BDNF:p-5Y-NTRK2 homodimer:MyrG,p-Y420-FYN-1:DOCK3 [plasma membrane], guanyl-nucleotide exchange factor activity (active unit: DOCK3)
Where:
  RAC1:GDP = complex of GDP, Rac1
  Rac1:GTP = complex of GTP, Rac1
  BDNF:p-5Y-NTRK2 homodimer:MyrG,p-Y420-FYN-1:DOCK3 = complex of BDNF:p-5Y-NTRK2 homodimer:MyrG,p-Y420-FYN-1, DOCK3
  BDNF:p-5Y-NTRK2 homodimer:MyrG,p-Y420-FYN-1 = complex of phospho-MyrG-p-Y420-FYN-1 (Fyn), BDNF:p-5Y-NTRK2 homodimer
  phospho-MyrG-p-Y420-FYN-1 (Fyn): with N-myristoylglycine at 2, O4'-phospho-L-tyrosine at 420
  BDNF:p-5Y-NTRK2 homodimer = complex of BDNF:p-5Y-NTRK2, p-5Y-NTRK2 (Ntrk2)
  BDNF:p-5Y-NTRK2 = complex of p-5Y-NTRK2 (Ntrk2), BDNF homodimer
  p-5Y-NTRK2 (Ntrk2): with O4'-phospho-L-tyrosine at 516, O4'-phospho-L-tyrosine at 702, O4'-phospho-L-tyrosine at 706, O4'-phospho-L-tyrosine at 707, O4'-phospho-L-tyrosine at 817
  BDNF homodimer = complex of 2 BDNF
PMID: 27605705, 20368433

Genes (5): Bdnf, Dock3, Fyn, Ntrk2, Rac1

Pathway: NTRK2 activates RAC1
Reactome R-MMU-9032759

Parent pathway: Activated NTRK2 signals through FYN

PMID: 20368433, 22734669